Organism: Quercus lobata
Source: MapMan bin assignment (PLAZA 5.0)

Genes assigned to this bin (2):
- ORP3C (OSBP(oxysterol binding protein)-related protein 3C)
- LOC115953136 (oxysterol-binding protein-related protein 3A-like)

MapMan bin: Lipid metabolism > lipid trafficking > endoplasmic reticulum-plasma membrane lipid transfer > lipid transfer protein (ORP3a)
Identifier: 5.8.1.1
Parent bin: Lipid metabolism > lipid trafficking > endoplasmic reticulum-plasma membrane lipid transfer
